AGORA2 Bordetella hinzii F582: Fatty acid synthesis (part 1 of 3)
Organism: Bordetella hinzii F582
151 reactions and 70 genes.

- H+ + NADH + trans-Dec-2-enoyl-[acyl-carrier protein] -> Decanoyl-ACP (n-C10:0ACP) + NAD+ in the cytosol. enoyl-[acyl-carrier-protein] reductase (NADH) (n-C10:0) (EC 1.3.1.9), encoded by Bordetella_hinzii_F582__.RAST.CDS.1478 or Bordetella_hinzii_F582__.RAST.CDS.3991.
- Decanoyl-ACP (n-C10:0ACP) + H+ + Malonyl-[acyl-carrier protein] -> 3-Oxododecanoyl-[acyl-carrier protein] + acyl carrier protein + CO2 in the cytosol. 3-oxoacyl-[acyl-carrier-protein] synthase (n-C12:0) (EC 2.3.1.41), encoded by Bordetella_hinzii_F582__.RAST.CDS.3278 and (Bordetella_hinzii_F582__.RAST.CDS.4188 or Bordetella_hinzii_F582__.RAST.CDS.4180 or Bordetella_hinzii_F582__.RAST.CDS.3282).
- 3-Oxododecanoyl-[acyl-carrier protein] + H+ + NADPH <-> (R)-3-Hydroxydodecanoyl-[acyl-carrier protein] + NADP+ in the cytosol. 3-oxoacyl-[acyl-carrier-protein] reductase (n-C12:0) (EC 1.1.1.100), encoded by Bordetella_hinzii_F582__.RAST.CDS.3764 or Bordetella_hinzii_F582__.RAST.CDS.3280 or Bordetella_hinzii_F582__.RAST.CDS.2476 or Bordetella_hinzii_F582__.RAST.CDS.583 or Bordetella_hinzii_F582__.RAST.CDS.859 or Bordetella_hinzii_F582__.RAST.CDS.988 or Bordetella_hinzii_F582__.RAST.CDS.658 or Bordetella_hinzii_F582__.RAST.CDS.4602 or Bordetella_hinzii_F582__.RAST.CDS.691 or Bordetella_hinzii_F582__.RAST.CDS.1267 or Bordetella_hinzii_F582__.RAST.CDS.1655 or Bordetella_hinzii_F582__.RAST.CDS.3156 or Bordetella_hinzii_F582__.RAST.CDS.1656 or Bordetella_hinzii_F582__.RAST.CDS.1713 or Bordetella_hinzii_F582__.RAST.CDS.4398 or Bordetella_hinzii_F582__.RAST.CDS.1747 or Bordetella_hinzii_F582__.RAST.CDS.989 or Bordetella_hinzii_F582__.RAST.CDS.588 or Bordetella_hinzii_F582__.RAST.CDS.1107 or Bordetella_hinzii_F582__.RAST.CDS.857 or Bordetella_hinzii_F582__.RAST.CDS.1295 or Bordetella_hinzii_F582__.RAST.CDS.3944 or Bordetella_hinzii_F582__.RAST.CDS.593 or Bordetella_hinzii_F582__.RAST.CDS.3717.
- acyl carrier protein + CO2 + H2O + Myristoyl-ACP (n-C14:0ACP) + 2 NADP+ -> Dodecanoyl-ACP (n-C12:0ACP) + 3 H+ + Malonyl-[acyl-carrier protein] + 2 NADPH in the cytosol. Fatty-acyl-ACP synthase (n-C14:0ACP), reversed, no gene assigned.
- Dodecanoyl-ACP (n-C12:0ACP) + H+ + Malonyl-[acyl-carrier protein] -> 3-Oxotetradecanoyl-[acyl-carrier protein] + acyl carrier protein + CO2 in the cytosol. 3-oxoacyl-[acyl-carrier-protein] synthase (n-C14:0) (EC 2.3.1.41), encoded by Bordetella_hinzii_F582__.RAST.CDS.3278 and (Bordetella_hinzii_F582__.RAST.CDS.4188 or Bordetella_hinzii_F582__.RAST.CDS.3282 or Bordetella_hinzii_F582__.RAST.CDS.4180).
- 3-Oxotetradecanoyl-[acyl-carrier protein] + H+ + NADPH <-> (R)-3-Hydroxytetradecanoyl-[acyl-carrier protein] + NADP+ in the cytosol. 3-oxoacyl-[acyl-carrier-protein] reductase (n-C14:0) (EC 1.1.1.100), encoded by Bordetella_hinzii_F582__.RAST.CDS.691 or Bordetella_hinzii_F582__.RAST.CDS.988 or Bordetella_hinzii_F582__.RAST.CDS.658 or Bordetella_hinzii_F582__.RAST.CDS.4602 or Bordetella_hinzii_F582__.RAST.CDS.3764 or Bordetella_hinzii_F582__.RAST.CDS.3280 or Bordetella_hinzii_F582__.RAST.CDS.2476 or Bordetella_hinzii_F582__.RAST.CDS.859 or Bordetella_hinzii_F582__.RAST.CDS.583 or Bordetella_hinzii_F582__.RAST.CDS.3944 or Bordetella_hinzii_F582__.RAST.CDS.593 or Bordetella_hinzii_F582__.RAST.CDS.3717 or Bordetella_hinzii_F582__.RAST.CDS.857 or Bordetella_hinzii_F582__.RAST.CDS.1107 or Bordetella_hinzii_F582__.RAST.CDS.1295 or Bordetella_hinzii_F582__.RAST.CDS.1656 or Bordetella_hinzii_F582__.RAST.CDS.3156 or Bordetella_hinzii_F582__.RAST.CDS.1713 or Bordetella_hinzii_F582__.RAST.CDS.4398 or Bordetella_hinzii_F582__.RAST.CDS.588 or Bordetella_hinzii_F582__.RAST.CDS.1747 or Bordetella_hinzii_F582__.RAST.CDS.989 or Bordetella_hinzii_F582__.RAST.CDS.1267 or Bordetella_hinzii_F582__.RAST.CDS.1655.
- H+ + Malonyl-[acyl-carrier protein] + Octanoyl-ACP (n-C8:0ACP) -> 3-Oxodecanoyl-[acyl-carrier protein] + acyl carrier protein + CO2 in the cytosol. 3-oxoacyl-[acyl-carrier-protein] synthase (n-C10:0) (EC 2.3.1.41), encoded by (Bordetella_hinzii_F582__.RAST.CDS.4188 or Bordetella_hinzii_F582__.RAST.CDS.3282 or Bordetella_hinzii_F582__.RAST.CDS.4180) and Bordetella_hinzii_F582__.RAST.CDS.3278.
- 3-Oxodecanoyl-[acyl-carrier protein] + H+ + NADPH <-> (R)-3-Hydroxydecanoyl-[acyl-carrier protein] + NADP+ in the cytosol. 3-oxoacyl-[acyl-carrier-protein] reductase (n-C10:0) (EC 1.1.1.100), encoded by Bordetella_hinzii_F582__.RAST.CDS.3764 or Bordetella_hinzii_F582__.RAST.CDS.3280 or Bordetella_hinzii_F582__.RAST.CDS.2476 or Bordetella_hinzii_F582__.RAST.CDS.859 or Bordetella_hinzii_F582__.RAST.CDS.583 or Bordetella_hinzii_F582__.RAST.CDS.988 or Bordetella_hinzii_F582__.RAST.CDS.658 or Bordetella_hinzii_F582__.RAST.CDS.4602 or Bordetella_hinzii_F582__.RAST.CDS.691 or Bordetella_hinzii_F582__.RAST.CDS.1267 or Bordetella_hinzii_F582__.RAST.CDS.1655 or Bordetella_hinzii_F582__.RAST.CDS.1656 or Bordetella_hinzii_F582__.RAST.CDS.3156 or Bordetella_hinzii_F582__.RAST.CDS.1713 or Bordetella_hinzii_F582__.RAST.CDS.4398 or Bordetella_hinzii_F582__.RAST.CDS.989 or Bordetella_hinzii_F582__.RAST.CDS.1747 or Bordetella_hinzii_F582__.RAST.CDS.588 or Bordetella_hinzii_F582__.RAST.CDS.1107 or Bordetella_hinzii_F582__.RAST.CDS.857 or Bordetella_hinzii_F582__.RAST.CDS.1295 or Bordetella_hinzii_F582__.RAST.CDS.3944 or Bordetella_hinzii_F582__.RAST.CDS.593 or Bordetella_hinzii_F582__.RAST.CDS.3717.
- 10-methyl-undecanoyl-ACP + H+ + Malonyl-[acyl-carrier protein] -> 12-methyl-3-oxo-tridecanoyl-ACP + acyl carrier protein + CO2 in the cytosol. 10-methyl-undecanoyl-ACPmalonyl-[acyl-carrier-protein] C-acyltransferase (decarboxylating) (EC 2.3.1.41), encoded by Bordetella_hinzii_F582__.RAST.CDS.3278 and (Bordetella_hinzii_F582__.RAST.CDS.4180 or Bordetella_hinzii_F582__.RAST.CDS.3282 or Bordetella_hinzii_F582__.RAST.CDS.4188).
- 12-methyl-3-oxo-tridecanoyl-ACP + H+ + NADPH <-> 12-methyl-3-hydroxy-tridecanoyl-ACP + NADP+ in the cytosol. 12-methyl-3-oxo-tridecanoyl-ACPNADP+ oxidoreductase (EC 1.1.1.100), encoded by Bordetella_hinzii_F582__.RAST.CDS.593 or Bordetella_hinzii_F582__.RAST.CDS.3717 or Bordetella_hinzii_F582__.RAST.CDS.3944 or Bordetella_hinzii_F582__.RAST.CDS.1107 or Bordetella_hinzii_F582__.RAST.CDS.857 or Bordetella_hinzii_F582__.RAST.CDS.1295 or Bordetella_hinzii_F582__.RAST.CDS.1713 or Bordetella_hinzii_F582__.RAST.CDS.4398 or Bordetella_hinzii_F582__.RAST.CDS.588 or Bordetella_hinzii_F582__.RAST.CDS.1747 or Bordetella_hinzii_F582__.RAST.CDS.989 or Bordetella_hinzii_F582__.RAST.CDS.3156 or Bordetella_hinzii_F582__.RAST.CDS.1656 or Bordetella_hinzii_F582__.RAST.CDS.1655 or Bordetella_hinzii_F582__.RAST.CDS.1267 or Bordetella_hinzii_F582__.RAST.CDS.691 or Bordetella_hinzii_F582__.RAST.CDS.4602 or Bordetella_hinzii_F582__.RAST.CDS.988 or Bordetella_hinzii_F582__.RAST.CDS.658 or Bordetella_hinzii_F582__.RAST.CDS.2476 or Bordetella_hinzii_F582__.RAST.CDS.583 or Bordetella_hinzii_F582__.RAST.CDS.859 or Bordetella_hinzii_F582__.RAST.CDS.3764 or Bordetella_hinzii_F582__.RAST.CDS.3280.
- 10-methyl-dodecanoyl-ACP + H+ + Malonyl-[acyl-carrier protein] -> 12-methyl-3-oxo-tetra-decanoyl-ACP + acyl carrier protein + CO2 in the cytosol. 10-methyl-dodecanoyl-ACPmalonyl-[acyl-carrier-protein] C-acyltransferase (decarboxylating) (EC 2.3.1.41), encoded by Bordetella_hinzii_F582__.RAST.CDS.3278 and (Bordetella_hinzii_F582__.RAST.CDS.4188 or Bordetella_hinzii_F582__.RAST.CDS.3282 or Bordetella_hinzii_F582__.RAST.CDS.4180).
- 12-methyl-3-oxo-tetra-decanoyl-ACP + H+ + NADPH <-> 12-methyl-3-hydroxy-tetra-decanoyl-ACP + NADP+ in the cytosol. 12-methyl-3-oxo-tetra-decanoyl-ACPNADP+ oxidoreductase (EC 1.1.1.100), encoded by Bordetella_hinzii_F582__.RAST.CDS.857 or Bordetella_hinzii_F582__.RAST.CDS.1107 or Bordetella_hinzii_F582__.RAST.CDS.1295 or Bordetella_hinzii_F582__.RAST.CDS.3944 or Bordetella_hinzii_F582__.RAST.CDS.593 or Bordetella_hinzii_F582__.RAST.CDS.3717 or Bordetella_hinzii_F582__.RAST.CDS.1267 or Bordetella_hinzii_F582__.RAST.CDS.1655 or Bordetella_hinzii_F582__.RAST.CDS.3156 or Bordetella_hinzii_F582__.RAST.CDS.1656 or Bordetella_hinzii_F582__.RAST.CDS.4398 or Bordetella_hinzii_F582__.RAST.CDS.1713 or Bordetella_hinzii_F582__.RAST.CDS.588 or Bordetella_hinzii_F582__.RAST.CDS.1747 or Bordetella_hinzii_F582__.RAST.CDS.989 or Bordetella_hinzii_F582__.RAST.CDS.691 or Bordetella_hinzii_F582__.RAST.CDS.3764 or Bordetella_hinzii_F582__.RAST.CDS.3280 or Bordetella_hinzii_F582__.RAST.CDS.2476 or Bordetella_hinzii_F582__.RAST.CDS.583 or Bordetella_hinzii_F582__.RAST.CDS.859 or Bordetella_hinzii_F582__.RAST.CDS.988 or Bordetella_hinzii_F582__.RAST.CDS.658 or Bordetella_hinzii_F582__.RAST.CDS.4602.
- 12-methyl-3-hydroxy-tetra-decanoyl-ACP -> 12-methyl-trans-tetra-dec-2-enoyl-ACP + H2O in the cytosol. 12-methyl-3-hydroxy-tetra-decanoyl-ACP hydro-lyase (EC 4.2.1.59), no gene assigned.
- 12-methyl-trans-tetra-dec-2-enoyl-ACP + H+ + NADPH -> 12-methyl-tetra-decanoyl-ACP + NADP+ in the cytosol. 12mtmrs2eACP[c][e]:nad[c]P+ oxidoreductase (A-specific) (EC 1.3.1.10), encoded by Bordetella_hinzii_F582__.RAST.CDS.613.
- 12-methyl-tetra-decanoyl-ACP + H+ + Malonyl-[acyl-carrier protein] -> 14-methyl-3-oxo-hexa-decanoyl-ACP + acyl carrier protein + CO2 in the cytosol. 12-methyl-tetra-decanoyl-ACPmalonyl-[acyl-carrier-protein] C-acyltransferase (decarboxylating) (EC 2.3.1.41), encoded by (Bordetella_hinzii_F582__.RAST.CDS.4188 or Bordetella_hinzii_F582__.RAST.CDS.4180 or Bordetella_hinzii_F582__.RAST.CDS.3282) and Bordetella_hinzii_F582__.RAST.CDS.3278.
- 14-methyl-3-oxo-hexa-decanoyl-ACP + H+ + NADPH <-> 14-methyl-3-hydroxy-hexa-decanoyl-ACP + NADP+ in the cytosol. 14-methyl-3-oxo-hexa-decanoyl-ACPNADP+ oxidoreductase (EC 1.1.1.100), encoded by Bordetella_hinzii_F582__.RAST.CDS.691 or Bordetella_hinzii_F582__.RAST.CDS.3764 or Bordetella_hinzii_F582__.RAST.CDS.3280 or Bordetella_hinzii_F582__.RAST.CDS.2476 or Bordetella_hinzii_F582__.RAST.CDS.859 or Bordetella_hinzii_F582__.RAST.CDS.583 or Bordetella_hinzii_F582__.RAST.CDS.988 or Bordetella_hinzii_F582__.RAST.CDS.658 or Bordetella_hinzii_F582__.RAST.CDS.4602 or Bordetella_hinzii_F582__.RAST.CDS.857 or Bordetella_hinzii_F582__.RAST.CDS.1107 or Bordetella_hinzii_F582__.RAST.CDS.1295 or Bordetella_hinzii_F582__.RAST.CDS.3944 or Bordetella_hinzii_F582__.RAST.CDS.593 or Bordetella_hinzii_F582__.RAST.CDS.3717 or Bordetella_hinzii_F582__.RAST.CDS.1267 or Bordetella_hinzii_F582__.RAST.CDS.1655 or Bordetella_hinzii_F582__.RAST.CDS.1656 or Bordetella_hinzii_F582__.RAST.CDS.3156 or Bordetella_hinzii_F582__.RAST.CDS.4398 or Bordetella_hinzii_F582__.RAST.CDS.1713 or Bordetella_hinzii_F582__.RAST.CDS.588 or Bordetella_hinzii_F582__.RAST.CDS.1747 or Bordetella_hinzii_F582__.RAST.CDS.989.
- 14-methyl-3-hydroxy-hexa-decanoyl-ACP -> 14-methyl-trans-hexa-dec-2-enoyl-ACP + H2O in the cytosol. 14-methyl-3-hydroxy-hexa-decanoyl-ACP hydro-lyase (EC 4.2.1.59), no gene assigned.
- 14-methyl-trans-hexa-dec-2-enoyl-ACP + H+ + NADPH -> 14-methyl-hexa-decanoyl-ACP + NADP+ in the cytosol. 14mtpalm2eACP[c][e]:nad[c]P+ oxidoreductase (A-specific) (EC 1.3.1.10), encoded by Bordetella_hinzii_F582__.RAST.CDS.613.
- 14-methyl-trans-hexa-dec-2-enoyl-ACP + H+ + NADH -> 14-methyl-hexa-decanoyl-ACP + NAD+ in the cytosol. 14-methyl-trans-hexa-dec-2-enoyl-ACPNAD+ oxidoreductase (A-specific) (EC 1.3.1.9), encoded by Bordetella_hinzii_F582__.RAST.CDS.3991 or Bordetella_hinzii_F582__.RAST.CDS.1478.
- 12-methyl-trans-tetra-dec-2-enoyl-ACP + H+ + NADH -> 12-methyl-tetra-decanoyl-ACP + NAD+ in the cytosol. 12-methyl-trans-tetra-dec-2-enoyl-ACPNAD+ oxidoreductase (A-specific) (EC 1.3.1.9), encoded by Bordetella_hinzii_F582__.RAST.CDS.3991 or Bordetella_hinzii_F582__.RAST.CDS.1478.
- 11-methyl-dodecanoyl-ACP + H+ + Malonyl-[acyl-carrier protein] -> 13-methyl-3-oxo-tetra-decanoyl-ACP + acyl carrier protein + CO2 in the cytosol. 11-methyl-dodecanoyl-ACPmalonyl-[acyl-carrier-protein] C-acyltransferase (decarboxylating) (EC 2.3.1.41), encoded by (Bordetella_hinzii_F582__.RAST.CDS.4188 or Bordetella_hinzii_F582__.RAST.CDS.4180 or Bordetella_hinzii_F582__.RAST.CDS.3282) and Bordetella_hinzii_F582__.RAST.CDS.3278.
- 13-methyl-3-oxo-tetra-decanoyl-ACP + H+ + NADPH <-> 13-methyl-3-hydroxy-tetra-decanoyl-ACP + NADP+ in the cytosol. 13-methyl-3-oxo-tetra-decanoyl-ACPNADP+ oxidoreductase (EC 1.1.1.100), encoded by Bordetella_hinzii_F582__.RAST.CDS.691 or Bordetella_hinzii_F582__.RAST.CDS.3280 or Bordetella_hinzii_F582__.RAST.CDS.3764 or Bordetella_hinzii_F582__.RAST.CDS.2476 or Bordetella_hinzii_F582__.RAST.CDS.859 or Bordetella_hinzii_F582__.RAST.CDS.583 or Bordetella_hinzii_F582__.RAST.CDS.658 or Bordetella_hinzii_F582__.RAST.CDS.988 or Bordetella_hinzii_F582__.RAST.CDS.4602 or Bordetella_hinzii_F582__.RAST.CDS.857 or Bordetella_hinzii_F582__.RAST.CDS.1107 or Bordetella_hinzii_F582__.RAST.CDS.1295 or Bordetella_hinzii_F582__.RAST.CDS.3944 or Bordetella_hinzii_F582__.RAST.CDS.593 or Bordetella_hinzii_F582__.RAST.CDS.3717 or Bordetella_hinzii_F582__.RAST.CDS.1267 or Bordetella_hinzii_F582__.RAST.CDS.1655 or Bordetella_hinzii_F582__.RAST.CDS.3156 or Bordetella_hinzii_F582__.RAST.CDS.1656 or Bordetella_hinzii_F582__.RAST.CDS.4398 or Bordetella_hinzii_F582__.RAST.CDS.1713 or Bordetella_hinzii_F582__.RAST.CDS.588 or Bordetella_hinzii_F582__.RAST.CDS.1747 or Bordetella_hinzii_F582__.RAST.CDS.989.
- 13-methyl-3-hydroxy-tetra-decanoyl-ACP -> 13-methyl-trans-tetra-dec-2-enoyl-ACP + H2O in the cytosol. 13-methyl-3-hydroxy-tetra-decanoyl-ACP hydro-lyase (EC 4.2.1.59), no gene assigned.
- 13-methyl-trans-tetra-dec-2-enoyl-ACP + H+ + NADPH -> 13-methyl-tetra-decanoyl-ACP + NADP+ in the cytosol. 13mtmrs2eACP[c][e]:nad[c]P+ oxidoreductase (A-specific) (EC 1.3.1.10), encoded by Bordetella_hinzii_F582__.RAST.CDS.613.
- 13-methyl-tetra-decanoyl-ACP + H+ + Malonyl-[acyl-carrier protein] -> 15-methyl-3-oxo-hexa-decanoyl-ACP + acyl carrier protein + CO2 in the cytosol. 13-methyl-tetra-decanoyl-ACPmalonyl-[acyl-carrier-protein] C-acyltransferase (decarboxylating) (EC 2.3.1.41), encoded by (Bordetella_hinzii_F582__.RAST.CDS.4188 or Bordetella_hinzii_F582__.RAST.CDS.4180 or Bordetella_hinzii_F582__.RAST.CDS.3282) and Bordetella_hinzii_F582__.RAST.CDS.3278.
- 15-methyl-3-oxo-hexa-decanoyl-ACP + H+ + NADPH <-> 15-methyl-3-hydroxy-hexa-decanoyl-ACP + NADP+ in the cytosol. 15-methyl-3-oxo-hexa-decanoyl-ACPNADP+ oxidoreductase (EC 1.1.1.100), encoded by Bordetella_hinzii_F582__.RAST.CDS.857 or Bordetella_hinzii_F582__.RAST.CDS.1107 or Bordetella_hinzii_F582__.RAST.CDS.1295 or Bordetella_hinzii_F582__.RAST.CDS.593 or Bordetella_hinzii_F582__.RAST.CDS.3717 or Bordetella_hinzii_F582__.RAST.CDS.3944 or Bordetella_hinzii_F582__.RAST.CDS.1655 or Bordetella_hinzii_F582__.RAST.CDS.1267 or Bordetella_hinzii_F582__.RAST.CDS.1713 or Bordetella_hinzii_F582__.RAST.CDS.4398 or Bordetella_hinzii_F582__.RAST.CDS.588 or Bordetella_hinzii_F582__.RAST.CDS.1747 or Bordetella_hinzii_F582__.RAST.CDS.989 or Bordetella_hinzii_F582__.RAST.CDS.3156 or Bordetella_hinzii_F582__.RAST.CDS.1656 or Bordetella_hinzii_F582__.RAST.CDS.691 or Bordetella_hinzii_F582__.RAST.CDS.2476 or Bordetella_hinzii_F582__.RAST.CDS.583 or Bordetella_hinzii_F582__.RAST.CDS.859 or Bordetella_hinzii_F582__.RAST.CDS.3764 or Bordetella_hinzii_F582__.RAST.CDS.3280 or Bordetella_hinzii_F582__.RAST.CDS.4602 or Bordetella_hinzii_F582__.RAST.CDS.658 or Bordetella_hinzii_F582__.RAST.CDS.988.
- 15-methyl-3-hydroxy-hexa-decanoyl-ACP -> 15-methyl-trans-hexa-dec-2-enoyl-ACP + H2O in the cytosol. 15-methyl-3-hydroxy-hexa-decanoyl-ACP hydro-lyase (EC 4.2.1.59), no gene assigned.
- 15-methyl-trans-hexa-dec-2-enoyl-ACP + H+ + NADPH -> 15-methyl-hexa-decanoyl-ACP + NADP+ in the cytosol. 15mtpalm2eACP[c][e]:nad[c]P+ oxidoreductase (A-specific) (EC 1.3.1.10), encoded by Bordetella_hinzii_F582__.RAST.CDS.613.
- 15-methyl-trans-hexa-dec-2-enoyl-ACP + H+ + NADH -> 15-methyl-hexa-decanoyl-ACP + NAD+ in the cytosol. 15-methyl-trans-hexa-dec-2-enoyl-ACPNAD+ oxidoreductase (A-specific) (EC 1.3.1.9), encoded by Bordetella_hinzii_F582__.RAST.CDS.3991 or Bordetella_hinzii_F582__.RAST.CDS.1478.
- 13-methyl-trans-tetra-dec-2-enoyl-ACP + H+ + NADH -> 13-methyl-tetra-decanoyl-ACP + NAD+ in the cytosol. 13-methyl-trans-tetra-dec-2-enoyl-ACPNAD+ oxidoreductase (A-specific) (EC 1.3.1.9), encoded by Bordetella_hinzii_F582__.RAST.CDS.1478 or Bordetella_hinzii_F582__.RAST.CDS.3991.
- 12-methyl-tridecanoyl-ACP + H+ + Malonyl-[acyl-carrier protein] -> 14-methyl-3-oxo-pentadecanoyl-ACP + acyl carrier protein + CO2 in the cytosol. 12-methyl-tridecanoyl-ACPmalonyl-[acyl-carrier-protein] C-acyltransferase (decarboxylating) (EC 2.3.1.41), encoded by Bordetella_hinzii_F582__.RAST.CDS.3278 and (Bordetella_hinzii_F582__.RAST.CDS.4188 or Bordetella_hinzii_F582__.RAST.CDS.4180 or Bordetella_hinzii_F582__.RAST.CDS.3282).
- 14-methyl-3-oxo-pentadecanoyl-ACP + H+ + NADPH <-> 14-methyl-3-hydroxy-pentadecanoyl-ACP + NADP+ in the cytosol. 14-methyl-3-oxo-pentadecanoyl-ACPNADP+ oxidoreductase (EC 1.1.1.100), encoded by Bordetella_hinzii_F582__.RAST.CDS.1655 or Bordetella_hinzii_F582__.RAST.CDS.1267 or Bordetella_hinzii_F582__.RAST.CDS.4398 or Bordetella_hinzii_F582__.RAST.CDS.1713 or Bordetella_hinzii_F582__.RAST.CDS.1747 or Bordetella_hinzii_F582__.RAST.CDS.588 or Bordetella_hinzii_F582__.RAST.CDS.989 or Bordetella_hinzii_F582__.RAST.CDS.3156 or Bordetella_hinzii_F582__.RAST.CDS.1656 or Bordetella_hinzii_F582__.RAST.CDS.857 or Bordetella_hinzii_F582__.RAST.CDS.1107 or Bordetella_hinzii_F582__.RAST.CDS.1295 or Bordetella_hinzii_F582__.RAST.CDS.593 or Bordetella_hinzii_F582__.RAST.CDS.3717 or Bordetella_hinzii_F582__.RAST.CDS.3944 or Bordetella_hinzii_F582__.RAST.CDS.2476 or Bordetella_hinzii_F582__.RAST.CDS.583 or Bordetella_hinzii_F582__.RAST.CDS.859 or Bordetella_hinzii_F582__.RAST.CDS.3764 or Bordetella_hinzii_F582__.RAST.CDS.3280 or Bordetella_hinzii_F582__.RAST.CDS.4602 or Bordetella_hinzii_F582__.RAST.CDS.988 or Bordetella_hinzii_F582__.RAST.CDS.658 or Bordetella_hinzii_F582__.RAST.CDS.691.
- H+ + Malonyl-[acyl-carrier protein] + Myristoyl-ACP (n-C14:0ACP) -> 3-Oxohexadecanoyl-[acyl-carrier protein] + acyl carrier protein + CO2 in the cytosol. 3-oxoacyl-[acyl-carrier-protein] synthase (n-C16:0) (EC 2.3.1.41), encoded by Bordetella_hinzii_F582__.RAST.CDS.3278 and (Bordetella_hinzii_F582__.RAST.CDS.4180 or Bordetella_hinzii_F582__.RAST.CDS.3282 or Bordetella_hinzii_F582__.RAST.CDS.4188).
- 3-Oxohexadecanoyl-[acyl-carrier protein] + H+ + NADPH <-> R-3-hydroxypalmitoyl-[acyl-carrier protein] + NADP+ in the cytosol. 3-oxoacyl-[acyl-carrier-protein] reductase (n-C16:0) (EC 1.1.1.100), encoded by Bordetella_hinzii_F582__.RAST.CDS.857 or Bordetella_hinzii_F582__.RAST.CDS.1107 or Bordetella_hinzii_F582__.RAST.CDS.1295 or Bordetella_hinzii_F582__.RAST.CDS.3944 or Bordetella_hinzii_F582__.RAST.CDS.593 or Bordetella_hinzii_F582__.RAST.CDS.3717 or Bordetella_hinzii_F582__.RAST.CDS.1267 or Bordetella_hinzii_F582__.RAST.CDS.1655 or Bordetella_hinzii_F582__.RAST.CDS.3156 or Bordetella_hinzii_F582__.RAST.CDS.1656 or Bordetella_hinzii_F582__.RAST.CDS.4398 or Bordetella_hinzii_F582__.RAST.CDS.1713 or Bordetella_hinzii_F582__.RAST.CDS.588 or Bordetella_hinzii_F582__.RAST.CDS.1747 or Bordetella_hinzii_F582__.RAST.CDS.989 or Bordetella_hinzii_F582__.RAST.CDS.691 or Bordetella_hinzii_F582__.RAST.CDS.3764 or Bordetella_hinzii_F582__.RAST.CDS.3280 or Bordetella_hinzii_F582__.RAST.CDS.2476 or Bordetella_hinzii_F582__.RAST.CDS.859 or Bordetella_hinzii_F582__.RAST.CDS.583 or Bordetella_hinzii_F582__.RAST.CDS.658 or Bordetella_hinzii_F582__.RAST.CDS.988 or Bordetella_hinzii_F582__.RAST.CDS.4602.
- H+ + Malonyl-[acyl-carrier protein] + Palmitoyl-ACP (n-C16:0ACP) -> 3-Oxooctadecanoyl-[acyl-carrier protein] + acyl carrier protein + CO2 in the cytosol. 3-oxoacyl-[acyl-carrier-protein] synthase (n-C18:0) (EC 2.3.1.41), encoded by Bordetella_hinzii_F582__.RAST.CDS.3278 and (Bordetella_hinzii_F582__.RAST.CDS.4180 or Bordetella_hinzii_F582__.RAST.CDS.3282 or Bordetella_hinzii_F582__.RAST.CDS.4188).
- 3-Oxooctadecanoyl-[acyl-carrier protein] + H+ + NADPH <-> (R)-3-Hydroxyoctadecanoyl-[acyl-carrier protein] + NADP+ in the cytosol. 3-oxoacyl-[acyl-carrier-protein] reductase (n-C18:0) (EC 1.1.1.100), encoded by Bordetella_hinzii_F582__.RAST.CDS.3944 or Bordetella_hinzii_F582__.RAST.CDS.3717 or Bordetella_hinzii_F582__.RAST.CDS.593 or Bordetella_hinzii_F582__.RAST.CDS.1295 or Bordetella_hinzii_F582__.RAST.CDS.1107 or Bordetella_hinzii_F582__.RAST.CDS.857 or Bordetella_hinzii_F582__.RAST.CDS.3156 or Bordetella_hinzii_F582__.RAST.CDS.1656 or Bordetella_hinzii_F582__.RAST.CDS.1747 or Bordetella_hinzii_F582__.RAST.CDS.989 or Bordetella_hinzii_F582__.RAST.CDS.588 or Bordetella_hinzii_F582__.RAST.CDS.1713 or Bordetella_hinzii_F582__.RAST.CDS.4398 or Bordetella_hinzii_F582__.RAST.CDS.1267 or Bordetella_hinzii_F582__.RAST.CDS.1655 or Bordetella_hinzii_F582__.RAST.CDS.691 or Bordetella_hinzii_F582__.RAST.CDS.658 or Bordetella_hinzii_F582__.RAST.CDS.988 or Bordetella_hinzii_F582__.RAST.CDS.4602 or Bordetella_hinzii_F582__.RAST.CDS.3764 or Bordetella_hinzii_F582__.RAST.CDS.3280 or Bordetella_hinzii_F582__.RAST.CDS.583 or Bordetella_hinzii_F582__.RAST.CDS.859 or Bordetella_hinzii_F582__.RAST.CDS.2476.
- 2-methylpropionyl-ACP,isobutyryl-ACP + H+ + Malonyl-[acyl-carrier protein] -> 4-methyl-3-oxo-pentanoyl-ACP + acyl carrier protein + CO2 in the cytosol. 2-methylpropionyl-ACPmalonyl-[acyl-carrier-protein] C-acyltransferase (decarboxylating) (EC 2.3.1.41), encoded by (Bordetella_hinzii_F582__.RAST.CDS.4180 or Bordetella_hinzii_F582__.RAST.CDS.3282 or Bordetella_hinzii_F582__.RAST.CDS.4188) and Bordetella_hinzii_F582__.RAST.CDS.3278.
- 4-methyl-3-oxo-pentanoyl-ACP + H+ + NADPH <-> 4-methyl-3-hydroxy-pentanoyl-ACP + NADP+ in the cytosol. 4-methyl-3-oxo-pentanoyl-ACPNADP+ oxidoreductase (EC 1.1.1.100), encoded by Bordetella_hinzii_F582__.RAST.CDS.1107 or Bordetella_hinzii_F582__.RAST.CDS.857 or Bordetella_hinzii_F582__.RAST.CDS.1295 or Bordetella_hinzii_F582__.RAST.CDS.3944 or Bordetella_hinzii_F582__.RAST.CDS.593 or Bordetella_hinzii_F582__.RAST.CDS.3717 or Bordetella_hinzii_F582__.RAST.CDS.1267 or Bordetella_hinzii_F582__.RAST.CDS.1655 or Bordetella_hinzii_F582__.RAST.CDS.1656 or Bordetella_hinzii_F582__.RAST.CDS.3156 or Bordetella_hinzii_F582__.RAST.CDS.1713 or Bordetella_hinzii_F582__.RAST.CDS.4398 or Bordetella_hinzii_F582__.RAST.CDS.989 or Bordetella_hinzii_F582__.RAST.CDS.1747 or Bordetella_hinzii_F582__.RAST.CDS.588 or Bordetella_hinzii_F582__.RAST.CDS.691 or Bordetella_hinzii_F582__.RAST.CDS.3764 or Bordetella_hinzii_F582__.RAST.CDS.3280 or Bordetella_hinzii_F582__.RAST.CDS.2476 or Bordetella_hinzii_F582__.RAST.CDS.859 or Bordetella_hinzii_F582__.RAST.CDS.583 or Bordetella_hinzii_F582__.RAST.CDS.658 or Bordetella_hinzii_F582__.RAST.CDS.988 or Bordetella_hinzii_F582__.RAST.CDS.4602.
- 3-methylbutanoyl-ACP,isovaleryl-ACP + H+ + Malonyl-[acyl-carrier protein] -> 5-methyl-3-oxo-hexanoyl-ACP + acyl carrier protein + CO2 in the cytosol. 3-methylbutanoyl-ACPmalonyl-[acyl-carrier-protein] C-acyltransferase (decarboxylating) (EC 2.3.1.41), encoded by (Bordetella_hinzii_F582__.RAST.CDS.4188 or Bordetella_hinzii_F582__.RAST.CDS.4180 or Bordetella_hinzii_F582__.RAST.CDS.3282) and Bordetella_hinzii_F582__.RAST.CDS.3278.
- 5-methyl-3-oxo-hexanoyl-ACP + H+ + NADPH <-> 5-methyl-3-hydroxy-hexanoyl-ACP + NADP+ in the cytosol. 5-methyl-3-oxo-hexanoyl-ACPNADP+ oxidoreductase (EC 1.1.1.100), encoded by Bordetella_hinzii_F582__.RAST.CDS.4602 or Bordetella_hinzii_F582__.RAST.CDS.658 or Bordetella_hinzii_F582__.RAST.CDS.988 or Bordetella_hinzii_F582__.RAST.CDS.583 or Bordetella_hinzii_F582__.RAST.CDS.859 or Bordetella_hinzii_F582__.RAST.CDS.2476 or Bordetella_hinzii_F582__.RAST.CDS.3280 or Bordetella_hinzii_F582__.RAST.CDS.3764 or Bordetella_hinzii_F582__.RAST.CDS.691 or Bordetella_hinzii_F582__.RAST.CDS.1747 or Bordetella_hinzii_F582__.RAST.CDS.989 or Bordetella_hinzii_F582__.RAST.CDS.588 or Bordetella_hinzii_F582__.RAST.CDS.4398 or Bordetella_hinzii_F582__.RAST.CDS.1713 or Bordetella_hinzii_F582__.RAST.CDS.3156 or Bordetella_hinzii_F582__.RAST.CDS.1656 or Bordetella_hinzii_F582__.RAST.CDS.1655 or Bordetella_hinzii_F582__.RAST.CDS.1267 or Bordetella_hinzii_F582__.RAST.CDS.3717 or Bordetella_hinzii_F582__.RAST.CDS.593 or Bordetella_hinzii_F582__.RAST.CDS.3944 or Bordetella_hinzii_F582__.RAST.CDS.1295 or Bordetella_hinzii_F582__.RAST.CDS.857 or Bordetella_hinzii_F582__.RAST.CDS.1107.
- 5-methyl-3-hydroxy-hexanoyl-ACP -> 5-methyl-trans-hex-2-enoyl-ACP + H2O in the cytosol. 5-methyl-3-hydroxy-hexanoyl-ACP hydro-lyase (EC 4.2.1.59), no gene assigned.
- 5-methyl-trans-hex-2-enoyl-ACP + H+ + NADPH -> 5-methyl-hexanoyl-ACP + NADP+ in the cytosol. 5mthex2eACP[c][e]:nad[c]P+ oxidoreductase (A-specific) (EC 1.3.1.10), encoded by Bordetella_hinzii_F582__.RAST.CDS.613.
- 5-methyl-hexanoyl-ACP + H+ + Malonyl-[acyl-carrier protein] -> 7-methyl-3-oxo-octanoyl-ACP + acyl carrier protein + CO2 in the cytosol. 5-methyl-hexanoyl-ACPmalonyl-[acyl-carrier-protein] C-acyltransferase (decarboxylating) (EC 2.3.1.41), encoded by (Bordetella_hinzii_F582__.RAST.CDS.3282 or Bordetella_hinzii_F582__.RAST.CDS.4180 or Bordetella_hinzii_F582__.RAST.CDS.4188) and Bordetella_hinzii_F582__.RAST.CDS.3278.
- 7-methyl-3-oxo-octanoyl-ACP + H+ + NADPH <-> 7-methyl-3-hydroxy-octanoyl-ACP + NADP+ in the cytosol. 7-methyl-3-oxo-octanoyl-ACPNADP+ oxidoreductase (EC 1.1.1.100), encoded by Bordetella_hinzii_F582__.RAST.CDS.691 or Bordetella_hinzii_F582__.RAST.CDS.3280 or Bordetella_hinzii_F582__.RAST.CDS.3764 or Bordetella_hinzii_F582__.RAST.CDS.859 or Bordetella_hinzii_F582__.RAST.CDS.583 or Bordetella_hinzii_F582__.RAST.CDS.2476 or Bordetella_hinzii_F582__.RAST.CDS.658 or Bordetella_hinzii_F582__.RAST.CDS.988 or Bordetella_hinzii_F582__.RAST.CDS.4602 or Bordetella_hinzii_F582__.RAST.CDS.1295 or Bordetella_hinzii_F582__.RAST.CDS.1107 or Bordetella_hinzii_F582__.RAST.CDS.857 or Bordetella_hinzii_F582__.RAST.CDS.3944 or Bordetella_hinzii_F582__.RAST.CDS.3717 or Bordetella_hinzii_F582__.RAST.CDS.593 or Bordetella_hinzii_F582__.RAST.CDS.1267 or Bordetella_hinzii_F582__.RAST.CDS.1655 or Bordetella_hinzii_F582__.RAST.CDS.1656 or Bordetella_hinzii_F582__.RAST.CDS.3156 or Bordetella_hinzii_F582__.RAST.CDS.1747 or Bordetella_hinzii_F582__.RAST.CDS.588 or Bordetella_hinzii_F582__.RAST.CDS.989 or Bordetella_hinzii_F582__.RAST.CDS.1713 or Bordetella_hinzii_F582__.RAST.CDS.4398.